Organism: Homo sapiens

Components:
KLHDC3 (Kelch domain-containing protein 3, UniProt Q9BQ90)
MOCS1 (Molybdenum cofactor biosynthesis protein 1, UniProt Q9NZB8)

hu.MAP: huMAP3_05215.1
Evidence: machine learning method evidence used in automatic assertion (ECO:0008004)

Complex: Predicted complex KLHDC3-MOCS1
Complex Portal accession: CPX-20943